Fatty acid synthesis in Fibrisoma limi BUZ 3
Subsystem of EMBL GEMs Fibrisoma limi BUZ 3, a genome-scale metabolic model of Fibrisoma limi BUZ 3. It holds 4 reactions and 2 genes.
The model file names no subsystems; reactions are grouped by the subsystem or pathway that their identifiers have in BiGG, VMH, KEGG or MetaCyc, so a group may be only a fragment of its pathway.

1. Fatty acid biosynthesis (n-C20:0) (FASC200ACP)
   3 H+ + Malonyl-[acyl-carrier protein] + 2 NADPH + Octadecanoyl-ACP (n-C18:0ACP) => Acyl carrier protein + CO2 + H2O + 2 NADP+ + Eicosanoyl-ACP (n-C20:0)  (cytosol)

2. B-ketoacyl synthetase (octadecanoate) (KAS13), EC 2.3.1.41
   Acetyl-CoA + 23 H+ + 8 Malonyl-CoA + 16 NADPH => 8 CO2 + 9 CoA + 7 H2O + 16 NADP+ + Octadecanoate (n-C18:0)  (cytosol)
   Genes: WP_009282136.1 and WP_009284999.1

3. B-ketoacyl synthetase (n-C18:1) (KAS17)
   Acetyl-CoA + 22 H+ + 8 Malonyl-CoA + 15 NADPH => 8 CO2 + 9 CoA + 7 H2O + 15 NADP+ + Octadecenoate (n-C18:1)  (cytosol)
   Genes: WP_009282136.1 and WP_009284999.1

4. B-ketoacyl synthetase (n-C16:1) (KAS7)
   Acetyl-CoA + 19 H+ + 7 Malonyl-CoA + 13 NADPH => 7 CO2 + 8 CoA + 6 H2O + Hexadecenoate (n-C16:1) + 13 NADP+  (cytosol)
   Genes: WP_009282136.1 and WP_009284999.1

Genes: WP_009282136.1, WP_009284999.1